UDP-α-D-galacturonate biosynthesis II (from D-galacturonate)

Organism: Mimulus guttatus
Source: MguttatusCyc enzyme list, placed on PMN pathways by enzyme name (computationally predicted pathway/genome database)

Steps:
1. aldehydo-D-galacturonate <=> D-galactopyranuronate (RXN-14753; spontaneous)
2. D-galactopyranuronate + ATP => H+ + α-D-galacturonate 1-phosphate + ADP (EC 2.7.1.44; GALACTURONOKINASE-RXN)
   enzyme: D-galacturonokinase, encoded by Migut.J00826
3. H+ + α-D-galacturonate 1-phosphate + UTP => UDP-α-D-galacturonate + diphosphate (RXN-3)
   no enzyme is linked to this step in the database

Genes (1): Migut.J00826

Identifier: PWY-4
Synonyms: UDP-D-galacturonate biosynthesis (salvage pathway)
Pathway class: UDP-sugar Biosynthesis
Linked pathways: UDP-α-D-galacturonate -> homogalacturonan biosynthesis
Evidence in the reference record: experimental
References: PMID 14479162, 13752745, 14479161

Summary (from the reference record of this pathway):
General Information: Galacturonate (GalA) is a major sugar residue of plant pectic polysaccharides and a minor component of some plant arabinogalactan proteins (Darvill et al., 1980; Yates et al., 1996). GalA is also found in various cell-surface polysaccharides of different Gram negative bacteria (for review see [PMID 15563616]). The existence of GalA is not restricted to Gram-negative bacteria being present in the capsular polysaccharide of the Gram-positive human pathogen type-I Streptococcus pneumoniae, as well as in certain polysaccharides of the Cyanobacterium spp.. The synthesis of GalA-containing polymers requires UDP-α-D-galacturonate (UDP-GalA). The formation of UDP-D-GalA occurs via two routes: a) a salvage pathway leading to the formation of UDP-D-GalA from free galacturonate (this pathway), and b) a de novo synthesis route involving the epimerisation of UDP-D-glucuronate by a UDP-D-glucuronate 4-epimerase (UDP-α-D-galacturonate biosynthesis I (from UDP-D-glucuronate)). In plants, the primary role of the sugar salvage pathways is presumed to be in the recycling of sugars derived from the turnover of macromolecules such as polysaccharides, galactolipids and proteoglycans, which have sugar components. Key Notes on the Enzymes: The galacturonokinase and UDP-D-galacturonate pyrophosphorylase activities characterizing this pathway have been found in plants from extracts of Phaseolus aureus; unfortunately, further enzymatic characterization is not available at this time.
